Organism: Zostera marina
Source: MapMan bin assignment (PLAZA 5.0)

Genes assigned to this bin (1):
- Zosma02g06250

MapMan bin: Cell cycle organisation > mitosis and meiosis > meiotic recombination > DNA strand exchange > RAD51c-XRCC3 accessory DSB repair heterodimer > component RAD51C
Identifier: 13.3.5.4.3.1
Parent bin: Cell cycle organisation > mitosis and meiosis > meiotic recombination > DNA strand exchange > RAD51c-XRCC3 accessory DSB repair heterodimer
